Organism: Oncorhynchus kisutch. Proteins placed by automatic annotation (unreviewed entries).

Sub-pathway: D-fructose 6-phosphate from N-acetylneuraminate
Step 4 of 5: N-acetylglucosamine-6-phosphate deacetylase (EC 3.5.1.25). Genes: AMDHD2 (A0A8C7FIF3)
  N-acetyl-D-glucosamine 6-phosphate + H2O = D-glucosamine 6-phosphate + acetate [RHEA:22936]

Not placed at a step:
Member: N-acylglucosamine 2-epimerase (EC 5.1.3.8). Genes: RENBP (A0A8C7D0S0)
  an N-acyl-D-glucosamine = an N-acyl-D-mannosamine [RHEA:19033]

Pathway: N-acetylneuraminate degradation (amino-sugar metabolism) in Oncorhynchus kisutch.
